Kcnn2
Organism: Rattus norvegicus (translated from human by orthology)
Identifier: P70604
Protein name: Small conductance calcium-activated potassium channel protein 2

Regulation collected from pathway and interaction resources:
1. Phosphorylation at Ser136 by Prkaca [PhosphoSite]
2. Phosphorylation at Ser465 by Prkaca [SIGNOR; PMID 16513649]; Prkaca [PhosphoSite, SIGNOR; PMID 16513649]
3. Phosphorylation at Ser568 by Prkaca [SIGNOR; PMID 16513649]
4. Phosphorylation at Ser569 by Prkaca [SIGNOR; PMID 16513649]
5. Phosphorylation at Ser570 by Prkaca [SIGNOR; PMID 16513649]